L-tryptophan biosynthesis in Roseivivax halotolerans

Class: Amino-acid biosynthesis. Proteins placed by automatic annotation (unreviewed entries).

Sub-pathway: L-tryptophan from chorismate
Step 1 of 5: anthranilate synthase (EC 4.1.3.27). Genes: trpE (SAMN05421853_109133, A0A1I5ZF44)
  chorismate + L-glutamine = anthranilate + pyruvate + L-glutamate + H(+) [RHEA:21732]
Step 2 of 5: anthranilate phosphoribosyltransferase (EC 2.4.2.18). Genes: trpD (SAMN05421853_10851, A0A1I5Z723)
  N-(5-phospho-beta-D-ribosyl)anthranilate + diphosphate = 5-phospho-alpha-D-ribose 1-diphosphate + anthranilate [RHEA:11768]
Step 3 of 5: phosphoribosylanthranilate isomerase (EC 5.3.1.24). Genes: trpF (SAMN05421853_102186, A0A1I5W8K6)
  N-(5-phospho-beta-D-ribosyl)anthranilate = 1-(2-carboxyphenylamino)-1-deoxy-D-ribulose 5-phosphate [RHEA:21540]
Step 4 of 5: indole-3-glycerol-phosphate synthase (EC 4.1.1.48). Genes: trpC (SAMN05421853_10849, A0A1I5Z700)
  1-(2-carboxyphenylamino)-1-deoxy-D-ribulose 5-phosphate + H(+) = (1S,2R)-1-C-(indol-3-yl)glycerol 3-phosphate + CO2 + H2O [RHEA:23476]
Step 5 of 5: tryptophan synthase (EC 4.2.1.20). Genes: trpA (SAMN05421853_10532, A0A1I5Y765), trpB (SAMN05421853_10530, A0A1I5Y7Y3)
  (1S,2R)-1-C-(indol-3-yl)glycerol 3-phosphate + L-serine = D-glyceraldehyde 3-phosphate + L-tryptophan + H2O [RHEA:10532]
